Sucrose metabolism in Paenibacillus mucilaginosus 3016

Class: Glycan biosynthesis. Proteins placed by automatic annotation (unreviewed entries).

Other members. Genes: PM3016_1009 (H6N9E2), PM3016_2269 (H6NHG2)
